A KEGG organism pathway
Organism: Thermococcus kodakarensis (Prokaryotes > Archaea > Methanobacteriota > Thermococcus)
Genes are placed on KEGG's reference pathway by orthology. The organism may not use every step.

Genes
- TK1594: protein-export membrane protein SecD [K03072]
- TK1593: protein-export membrane protein SecF [K03074]
- TK1518: preprotein translocase [K03076]
- TK0653: signal recognition particle GTPase [K03110]
- TK1486: signal recognition particle [K03106; EC 3.6.5.4]

Name of this pathway: Bacterial secretion system - Thermococcus kodakarensis
KEGG pathway tko03070
Class: Environmental Information Processing > Membrane transport

Gram-negative bacteria secrete a wide range of proteins whose functions include biogenesis of organelles, such as pilli and flagella, nutrient acquisition, virulence, and efflux of drugs and other toxins. Six distinct secretion systems have been shown to mediate protein export through the inner and outer membranes of Gram-negative bacteria. These pathways are highly conserved throughout the Gram-negative bacterial species. In Gram-positive bacteria, secreted proteins are commonly translocated across the single membrane by the Sec pathway or the two-arginine (Tat) pathway.
